AGORA2 Staphylococcus pasteuri BAB3: Glycerophospholipid metabolism (part 1 of 2)
Organism: Staphylococcus pasteuri BAB3
157 reactions and 23 genes.

- 1,2-Dianteisoheptadecanoyl-sn-glycerol + UDPglucose <-> H+ + Monoglucosyl-1,2 dianteisoheptadecanoylglycerol + UDP in the cytosol. anteisoheptadecanoyl-UDP-glucosyltransferase (monoglucosyl), encoded by Staphylococcus_pasteuri_BAB3__.RAST.CDS.632. MetaNetX MNXR80529.
- Monoglucosyl-1,2 dianteisoheptadecanoylglycerol + UDPglucose <-> Diglucosyl-1,2 dianteisoheptadecanoylglycerol + H+ + UDP in the cytosol. anteisoheptadecanoyl-UDP-glucosyltransferase (diglucosyl), encoded by Staphylococcus_pasteuri_BAB3__.RAST.CDS.632. MetaNetX MNXR80520.
- 14-methyl-hexa-decanoyl-ACP + CoA <-> acyl carrier protein + fa12coa,Anteiso-C17:0 CoA Anteisoheptadecanoyl-CoA in the cytosol. 14-methyl-hexa-decanoyl-ACP[acyl-carrier-protein] transferase (EC 2.3.1.180), encoded by Staphylococcus_pasteuri_BAB3__.RAST.CDS.830. MetaNetX MNXR53361.
- 2-methylbutanoyl-CoA(4-) + acyl carrier protein <-> 2-methylbutanoyl-ACP,2-methylbutyryl-ACP + CoA in the cytosol. 2-methylbutanoyl-CoA[acyl-carrier-protein] transferase (EC 2.3.1.180), encoded by Staphylococcus_pasteuri_BAB3__.RAST.CDS.830. MetaNetX MNXR53357.
- 12-methyl-tetra-decanoyl-ACP + CoA <-> acyl carrier protein + fa4coa,Anteiso-C15:0 CoA Anteisopentadecanoyl-CoA in the cytosol. 12-methyl-tetra-decanoyl-ACP[acyl-carrier-protein] transferase (EC 2.3.1.180), encoded by Staphylococcus_pasteuri_BAB3__.RAST.CDS.830. MetaNetX MNXR53360.
- acyl carrier protein + isobutyryl-CoA(4-) <-> 2-methylpropionyl-ACP,isobutyryl-ACP + CoA in the cytosol. 2-methylpropionyl-CoA[acyl-carrier-protein] transferase (EC 2.3.1.180), encoded by Staphylococcus_pasteuri_BAB3__.RAST.CDS.830. MetaNetX MNXR53359.
- 14-methyl-pentadecanoyl-ACP + CoA <-> acyl carrier protein + fa6coa,Iso-C16:0 CoA Isohexadecanoyl-CoA in the cytosol. 14-methyl-pentadecanoyl-ACP[acyl-carrier-protein] transferase (EC 2.3.1.180), encoded by Staphylococcus_pasteuri_BAB3__.RAST.CDS.830. MetaNetX MNXR53365.
- 15-methyl-hexa-decanoyl-ACP + CoA <-> acyl carrier protein + fa11coa, Iso-C17:0 CoA Isoheptadecanoyl-CoA in the cytosol. 15-methyl-hexa-decanoyl-ACP[acyl-carrier-protein] transferase (EC 2.3.1.180), encoded by Staphylococcus_pasteuri_BAB3__.RAST.CDS.830. MetaNetX MNXR53363.
- 13-methyl-tetra-decanoyl-ACP + CoA <-> acyl carrier protein + fa3coa,Iso-C15:0 CoA Isopentadecanoyl-CoA in the cytosol. 13-methyl-tetra-decanoyl-ACP[acyl-carrier-protein] transferase (EC 2.3.1.180), encoded by Staphylococcus_pasteuri_BAB3__.RAST.CDS.830. MetaNetX MNXR53362.
- 12-methyl-tridecanoyl-ACP + CoA <-> acyl carrier protein + fa1coa,Iso-C14:0 CoA Isotetradecanoyl-CoA in the cytosol. 12-methyl-tridecanoyl-ACP[acyl-carrier-protein] transferase (EC 2.3.1.180), encoded by Staphylococcus_pasteuri_BAB3__.RAST.CDS.830. MetaNetX MNXR53364.
- acyl carrier protein + Isovaleryl-CoA <-> 3-methylbutanoyl-ACP,isovaleryl-ACP + CoA in the cytosol. 3-methylbutanoyl-CoA[acyl-carrier-protein] transferase (EC 2.3.1.180), encoded by Staphylococcus_pasteuri_BAB3__.RAST.CDS.830. MetaNetX MNXR53358.
- CoA + Palmitoyl-ACP (n-C16:0ACP) <-> acyl carrier protein + Palmitoyl-CoA (n-C16:0CoA) in the cytosol. hexadecanoyl-ACP[acyl-carrier-protein] transferase (EC 2.3.1.180), encoded by Staphylococcus_pasteuri_BAB3__.RAST.CDS.830. MetaNetX MNXR78083.
- CoA + Octadecanoyl-ACP (n-C18:0ACP) <-> acyl carrier protein + Stearoyl-CoA (n-C18:0CoA) in the cytosol. stearyl-ACP[acyl-carrier-protein] transferase (EC 2.3.1.180), encoded by Staphylococcus_pasteuri_BAB3__.RAST.CDS.830. MetaNetX MNXR53368.
- CoA + Myristoyl-ACP (n-C14:0ACP) <-> acyl carrier protein + Tetradecanoyl-CoA (n-C14:0CoA) in the cytosol. tetradecanoyl-ACP[acyl-carrier-protein] transferase (EC 2.3.1.180), encoded by Staphylococcus_pasteuri_BAB3__.RAST.CDS.830. MetaNetX MNXR53366.
- 1-tetradecanoyl-sn-glycerol 3-phosphate + Tetradecanoyl-CoA (n-C14:0CoA) -> CoA + 1,2-ditetradecanoyl-sn-glycerol 3-phosphate in the cytosol. myristoyl-1-acylglycerol-3-phosphate O-acyltransferase (EC 2.3.1.51), encoded by Staphylococcus_pasteuri_BAB3__.RAST.CDS.1303. MetaNetX MNXR94333.
- CTP + H+ + 1,2-ditetradecanoyl-sn-glycerol 3-phosphate -> CDP-1,2-ditetradecanoylglycerol + Diphosphate in the cytosol. CDP-diacylglycerol synthetase (n-C14:0) (EC 2.7.7.41), encoded by Staphylococcus_pasteuri_BAB3__.RAST.CDS.860. MetaNetX MNXR82152.
- CDP-1,2-ditetradecanoylglycerol + Glycerol 3-phosphate -> CMP + H+ + Phosphatidylglycerophosphate (ditetradecanoyl, n-C14:0) in the cytosol. Phosphatidylglycerol synthase (n-C14:0) (EC 2.7.8.5), encoded by Staphylococcus_pasteuri_BAB3__.RAST.CDS.882. MetaNetX MNXR69693.
- 1-octadecanoyl-sn-glycerol 3-phosphate + Stearoyl-CoA (n-C18:0CoA) -> CoA + 1,2-dioctadecanoyl-sn-glycerol 3-phosphate in the cytosol. stearoyl-1-acylglycerol-3-phosphate O-acyltransferase (EC 2.3.1.51), encoded by Staphylococcus_pasteuri_BAB3__.RAST.CDS.1303. MetaNetX MNXR94334.
- CTP + H+ + 1,2-dioctadecanoyl-sn-glycerol 3-phosphate -> CDP-1,2-dioctadecanoylglycerol + Diphosphate in the cytosol. CDP-diacylglycerol synthetase (n-C18:0) (EC 2.7.7.41), encoded by Staphylococcus_pasteuri_BAB3__.RAST.CDS.860. MetaNetX MNXR82154.
- CDP-1,2-dioctadecanoylglycerol + Glycerol 3-phosphate -> CMP + H+ + Phosphatidylglycerophosphate (dioctadecanoyl, n-C18:0) in the cytosol. Phosphatidylglycerol synthase (n-C18:0) (EC 2.7.8.5), encoded by Staphylococcus_pasteuri_BAB3__.RAST.CDS.882. MetaNetX MNXR69698.
- H2O + Phosphatidylglycerophosphate (dioctadecanoyl, n-C18:0) -> Phosphatidylglycerol (dioctadecanoyl, n-C18:0) + phosphate in the cytosol. phosphatidylglycerol phosphate phosphatase (n-C18:0) (EC 3.1.3.27), no gene assigned. MetaNetX MNXR69686.
- 2 Phosphatidylglycerol (dioctadecanoyl, n-C18:0) <-> cardiolipin (tetraoctadecanoyl, n-C18:0) + Glycerol in the cytosol. stearoyl-cardiolipin synthase (EC 2.7.8.-), encoded by Staphylococcus_pasteuri_BAB3__.RAST.CDS.918 or Staphylococcus_pasteuri_BAB3__.RAST.CDS.1509. MetaNetX MNXR80555.
- 2 Phosphatidylglycerol (ditetradecanoyl, n-C14:0) <-> cardiolipin (tetratetradecanoyl, n-C14:0) + Glycerol in the cytosol. myristoyl-cardiolipin synthase (EC 2.7.8.-), encoded by Staphylococcus_pasteuri_BAB3__.RAST.CDS.918 or Staphylococcus_pasteuri_BAB3__.RAST.CDS.1509. MetaNetX MNXR94338.
- 2 Phosphatidylglycerol (dihexadecanoyl, n-C16:0) <-> cardiolipin (tetrahexadecanoyl, n-C16:0) + Glycerol in the cytosol. palmitoyl-cardiolipin synthase (EC 2.7.8.-), encoded by Staphylococcus_pasteuri_BAB3__.RAST.CDS.1509 or Staphylococcus_pasteuri_BAB3__.RAST.CDS.918. MetaNetX MNXR80553.
- 2 Phosphatidylglycerol (12-methyl-tetradecanoyl, anteiso-C15) <-> cardiolipin (12-methyl-tetradecanoyl, anteiso-C15) + Glycerol in the cytosol. anteisopentadecanoyl-cardiolipin synthase (EC 2.7.8.-), encoded by Staphylococcus_pasteuri_BAB3__.RAST.CDS.1509 or Staphylococcus_pasteuri_BAB3__.RAST.CDS.918. MetaNetX MNXR80560.
- 2 Phosphatidylglycerol (14-methyl-hexadecanoyl, anteiso-C17) <-> cardiolipin (14-methyl-hexadecanoyl, anteiso-C17) + Glycerol in the cytosol. anteisoheptadecanoyl-cardiolipin synthase (EC 2.7.8.-), encoded by Staphylococcus_pasteuri_BAB3__.RAST.CDS.918 or Staphylococcus_pasteuri_BAB3__.RAST.CDS.1509. MetaNetX MNXR80557.
- 2 Phosphatidylglycerol (12-methyltridecanoyl, iso-C14) <-> cardiolipin (12-methyl-tridecanoyl, iso-C14) + Glycerol in the cytosol. isotetradecanoyl-cardiolipin synthase (EC 2.7.8.-), encoded by Staphylococcus_pasteuri_BAB3__.RAST.CDS.918 or Staphylococcus_pasteuri_BAB3__.RAST.CDS.1509. MetaNetX MNXR80558.
- 2 Phosphatidylglycerol (13-methyltetradecanoyl, iso-C15) <-> cardiolipin (13-methyl-tetradecanoyl, iso-C15) + Glycerol in the cytosol. isopentadecanoyl-cardiolipin synthase (EC 2.7.8.-), encoded by Staphylococcus_pasteuri_BAB3__.RAST.CDS.1509 or Staphylococcus_pasteuri_BAB3__.RAST.CDS.918. MetaNetX MNXR80559.
- 2 Phosphatidylglycerol (14-methylpentadecanoyl, iso-C16) <-> cardiolipin (14-methyl-pentadecanoyl, iso-C16) + Glycerol in the cytosol. isohexadecanoyl-cardiolipin synthase (EC 2.7.8.-), encoded by Staphylococcus_pasteuri_BAB3__.RAST.CDS.918 or Staphylococcus_pasteuri_BAB3__.RAST.CDS.1509. MetaNetX MNXR80561.
- 2 Phosphatidylglycerol (15-methyl-hexadecanoyl, iso-C17) <-> cardiolipin (15-methyl-hexadecanoyl, iso-C17) + Glycerol in the cytosol. isoheptadecanoyl-cardiolipin synthase (EC 2.7.8.-), encoded by Staphylococcus_pasteuri_BAB3__.RAST.CDS.918 or Staphylococcus_pasteuri_BAB3__.RAST.CDS.1509. MetaNetX MNXR80556.
- ATP + Glycerol -> ADP + Glycerol 3-phosphate + H+ in the cytosol. Glycerol Kinase (EC 2.7.1.30), encoded by Staphylococcus_pasteuri_BAB3__.RAST.CDS.899. Rhea 21647; KEGG R00847; MetaNetX MNXR100348.
- Dodecanoyl-ACP (n-C12:0ACP) + Glycerol 3-phosphate -> 1-acyl-sn-glycerol 3-phosphate(2-) + acyl carrier protein in the cytosol. glycerol-3-phosphate acyltransferase (C12:0) (EC 2.3.1.15), encoded by Staphylococcus_pasteuri_BAB3__.RAST.CDS.949 and Staphylococcus_pasteuri_BAB3__.RAST.CDS.829. MetaNetX MNXR55513.
- 1-acyl-sn-glycerol 3-phosphate(2-) + Dodecanoyl-ACP (n-C12:0ACP) -> acyl carrier protein + 1,2-didodecanoyl-sn-glycerol 3-phosphate in the cytosol. 1-tetradecanoyl-sn-glycerol 3-phosphate O-acyltransferase (n-C12:0) (EC 2.3.1.51), encoded by Staphylococcus_pasteuri_BAB3__.RAST.CDS.1303. MetaNetX MNXR68311.
- CTP + H+ + 1,2-didodecanoyl-sn-glycerol 3-phosphate -> CDP-1,2-didodecanoylglycerol + Diphosphate in the cytosol. CDP-diacylglycerol synthetase (n-C12:0) (EC 2.7.7.41), encoded by Staphylococcus_pasteuri_BAB3__.RAST.CDS.860. MetaNetX MNXR68647.
- CDP-1,2-didodecanoylglycerol + Glycerol 3-phosphate -> CMP + H+ + Phosphatidylglycerophosphate (didodecanoyl, n-C12:0) in the cytosol. Phosphatidylglycerol synthase (n-C12:0) (EC 2.7.8.5), encoded by Staphylococcus_pasteuri_BAB3__.RAST.CDS.882. MetaNetX MNXR69692.
- 1-acyl-sn-glycerol 3-phosphate(2-) + H2O -> laurate + Glycerol 3-phosphate + H+ in the cytosol. Lysophospholipase L1 (2-acylglycerophosphotidate, n-C12:0) (EC 3.1.1.5), encoded by Staphylococcus_pasteuri_BAB3__.RAST.CDS.901 or Staphylococcus_pasteuri_BAB3__.RAST.CDS.1345 or Staphylococcus_pasteuri_BAB3__.RAST.CDS.2040. MetaNetX MNXR3269.
- Glycerol 3-phosphate + Myristoyl-ACP (n-C14:0ACP) -> 1-tetradecanoyl-sn-glycerol 3-phosphate + acyl carrier protein in the cytosol. glycerol-3-phosphate acyltransferase (C14:0) (EC 2.3.1.15), encoded by Staphylococcus_pasteuri_BAB3__.RAST.CDS.829 and Staphylococcus_pasteuri_BAB3__.RAST.CDS.949. MetaNetX MNXR69065.
- 1-tetradecanoyl-sn-glycerol 3-phosphate + Myristoyl-ACP (n-C14:0ACP) -> acyl carrier protein + 1,2-ditetradecanoyl-sn-glycerol 3-phosphate in the cytosol. 1-tetradecanoyl-sn-glycerol 3-phosphate O-acyltransferase (n-C14:0) (EC 2.3.1.51), encoded by Staphylococcus_pasteuri_BAB3__.RAST.CDS.1303. MetaNetX MNXR81582.
- 1-tetradecanoyl-sn-glycerol 3-phosphate + H2O -> Glycerol 3-phosphate + H+ + tetradecanoate (n-C14:0) in the cytosol. Lysophospholipase L1 (2-acylglycerophosphotidate, n-C14:0) (EC 3.1.1.5), encoded by Staphylococcus_pasteuri_BAB3__.RAST.CDS.901 or Staphylococcus_pasteuri_BAB3__.RAST.CDS.1345 or Staphylococcus_pasteuri_BAB3__.RAST.CDS.2040. MetaNetX MNXR3270.
- Glycerol 3-phosphate + cis-tetradec-7-enoyl-[acyl-carrier protein] (n-C14:1) -> 1-tetradec-7-enoyl-sn-glycerol 3-phosphate + acyl carrier protein in the cytosol. glycerol-3-phosphate acyltransferase (C14:1) (EC 2.3.1.15), encoded by Staphylococcus_pasteuri_BAB3__.RAST.CDS.829 and Staphylococcus_pasteuri_BAB3__.RAST.CDS.949. MetaNetX MNXR69066.
- 1-tetradec-7-enoyl-sn-glycerol 3-phosphate + cis-tetradec-7-enoyl-[acyl-carrier protein] (n-C14:1) -> acyl carrier protein + 1,2-ditetradec-7-enoyl-sn-glycerol 3-phosphate in the cytosol. 1-tetradec-7-enoyl-sn-glycerol 3-phosphate O-acyltransferase (n-C14:1) (EC 2.3.1.51), encoded by Staphylococcus_pasteuri_BAB3__.RAST.CDS.1303. MetaNetX MNXR68313.
- CTP + H+ + 1,2-ditetradec-7-enoyl-sn-glycerol 3-phosphate -> CDP-1,2-ditetradec-7-enoylglycerol + Diphosphate in the cytosol. CDP-diacylglycerol synthetase (n-C14:1) (EC 2.7.7.41), encoded by Staphylococcus_pasteuri_BAB3__.RAST.CDS.860. MetaNetX MNXR68649.
- CDP-1,2-ditetradec-7-enoylglycerol + Glycerol 3-phosphate -> CMP + H+ + Phosphatidylglycerophosphate (ditetradec-7-enoyl, n-C14:1) in the cytosol. Phosphatidylglycerol synthase (n-C14:1) (EC 2.7.8.5), encoded by Staphylococcus_pasteuri_BAB3__.RAST.CDS.882. MetaNetX MNXR69694.
- 1-tetradec-7-enoyl-sn-glycerol 3-phosphate + H2O -> Glycerol 3-phosphate + H+ + tetradecenoate (n-C14:1) in the cytosol. Lysophospholipase L1 (2-acylglycerophosphotidate, n-C14:1) (EC 3.1.1.5), encoded by Staphylococcus_pasteuri_BAB3__.RAST.CDS.2040 or Staphylococcus_pasteuri_BAB3__.RAST.CDS.1345 or Staphylococcus_pasteuri_BAB3__.RAST.CDS.901. MetaNetX MNXR69333.
- Glycerol 3-phosphate + Palmitoyl-ACP (n-C16:0ACP) -> 1-hexadecanoyl-sn-glycerol 3-phosphate + acyl carrier protein in the cytosol. glycerol-3-phosphate acyltransferase (C16:0) (EC 2.3.1.15), encoded by Staphylococcus_pasteuri_BAB3__.RAST.CDS.949 and Staphylococcus_pasteuri_BAB3__.RAST.CDS.829. MetaNetX MNXR69067.
- 1-hexadecanoyl-sn-glycerol 3-phosphate + Palmitoyl-CoA (n-C16:0CoA) -> CoA + 1,2-dihexadecanoyl-sn-glycerol 3-phosphate in the cytosol. palmitoyl-1-acylglycerol-3-phosphate O-acyltransferase (EC 2.3.1.51), encoded by Staphylococcus_pasteuri_BAB3__.RAST.CDS.1303. MetaNetX MNXR94332.
- CTP + H+ + 1,2-dihexadecanoyl-sn-glycerol 3-phosphate -> CDP-1,2-dihexadecanoylglycerol + Diphosphate in the cytosol. CDP-diacylglycerol synthetase (n-C16:0) (EC 2.7.7.41), encoded by Staphylococcus_pasteuri_BAB3__.RAST.CDS.860. MetaNetX MNXR82153.
- CDP-1,2-dihexadecanoylglycerol + Glycerol 3-phosphate -> CMP + H+ + Phosphatidylglycerophosphate (dihexadecanoyl, n-C16:0) in the cytosol. Phosphatidylglycerol synthase (n-C16:0) (EC 2.7.8.5), encoded by Staphylococcus_pasteuri_BAB3__.RAST.CDS.882. MetaNetX MNXR69695.
- 1-hexadecanoyl-sn-glycerol 3-phosphate + Palmitoyl-ACP (n-C16:0ACP) -> acyl carrier protein + 1,2-dihexadecanoyl-sn-glycerol 3-phosphate in the cytosol. 1-hexadecanoyl-sn-glycerol 3-phosphate O-acyltransferase (n-C16:0) (EC 2.3.1.51), encoded by Staphylococcus_pasteuri_BAB3__.RAST.CDS.1303. MetaNetX MNXR81583.
- 1-hexadecanoyl-sn-glycerol 3-phosphate + H2O -> Glycerol 3-phosphate + H+ + Hexadecanoate (n-C16:0) in the cytosol. Lysophospholipase L1 (2-acylglycerophosphotidate, n-C16:0) (EC 3.1.1.5), encoded by Staphylococcus_pasteuri_BAB3__.RAST.CDS.901 or Staphylococcus_pasteuri_BAB3__.RAST.CDS.1345 or Staphylococcus_pasteuri_BAB3__.RAST.CDS.2040. MetaNetX MNXR69334.
- Glycerol 3-phosphate + cis-hexadec-9-enoyl-[acyl-carrier protein] (n-C16:1) -> 1-hexadec-9-enoyl-sn-glycerol 3-phosphate + acyl carrier protein in the cytosol. glycerol-3-phosphate acyltransferase (C16:1) (EC 2.3.1.15), encoded by Staphylococcus_pasteuri_BAB3__.RAST.CDS.829 and Staphylococcus_pasteuri_BAB3__.RAST.CDS.949. MetaNetX MNXR82925.
- 1-hexadec-9-enoyl-sn-glycerol 3-phosphate + cis-hexadec-9-enoyl-[acyl-carrier protein] (n-C16:1) -> acyl carrier protein + 1,2-dihexadec-9-enoyl-sn-glycerol 3-phosphate in the cytosol. 1-hexadec-7-enoyl-sn-glycerol 3-phosphate O-acyltransferase (n-C16:1) (EC 2.3.1.51), encoded by Staphylococcus_pasteuri_BAB3__.RAST.CDS.1303. MetaNetX MNXR81585.
- CTP + H+ + 1,2-dihexadec-9-enoyl-sn-glycerol 3-phosphate -> CDP-1,2-dihexadec-9-enoylglycerol + Diphosphate in the cytosol. CDP-diacylglycerol synthetase (n-C16:1) (EC 2.7.7.41), encoded by Staphylococcus_pasteuri_BAB3__.RAST.CDS.860. MetaNetX MNXR68652.
- CDP-1,2-dihexadec-9-enoylglycerol + Glycerol 3-phosphate -> CMP + H+ + Phosphatidylglycerophosphate (dihexadec-9-enoyl, n-C16:1) in the cytosol. Phosphatidylglycerol synthase (n-C16:1) (EC 2.7.8.5), encoded by Staphylococcus_pasteuri_BAB3__.RAST.CDS.882. MetaNetX MNXR69697.
- 1-hexadec-9-enoyl-sn-glycerol 3-phosphate + H2O -> Glycerol 3-phosphate + H+ + Hexadecenoate (n-C16:1) in the cytosol. Lysophospholipase L1 (2-acylglycerophosphotidate, n-C16:1) (EC 3.1.1.5), encoded by Staphylococcus_pasteuri_BAB3__.RAST.CDS.901 or Staphylococcus_pasteuri_BAB3__.RAST.CDS.1345 or Staphylococcus_pasteuri_BAB3__.RAST.CDS.2040. MetaNetX MNXR80380.
- Glycerol 3-phosphate + Octadecanoyl-ACP (n-C18:0ACP) -> 1-octadecanoyl-sn-glycerol 3-phosphate + acyl carrier protein in the cytosol. glycerol-3-phosphate acyltransferase (C18:0) (EC 2.3.1.15), encoded by Staphylococcus_pasteuri_BAB3__.RAST.CDS.949 and Staphylococcus_pasteuri_BAB3__.RAST.CDS.829. MetaNetX MNXR82926.
- 1-octadecanoyl-sn-glycerol 3-phosphate + Octadecanoyl-ACP (n-C18:0ACP) -> acyl carrier protein + 1,2-dioctadecanoyl-sn-glycerol 3-phosphate in the cytosol. 1-octadecanoyl-sn-glycerol 3-phosphate O-acyltransferase (n-C18:0) (EC 2.3.1.51), encoded by Staphylococcus_pasteuri_BAB3__.RAST.CDS.1303. MetaNetX MNXR81586.
- 1-octadecanoyl-sn-glycerol 3-phosphate + H2O -> Glycerol 3-phosphate + H+ + octadecanoate (n-C18:0) in the cytosol. Lysophospholipase L1 (2-acylglycerophosphotidate, n-C18:0) (EC 3.1.1.5), encoded by Staphylococcus_pasteuri_BAB3__.RAST.CDS.1345 or Staphylococcus_pasteuri_BAB3__.RAST.CDS.901 or Staphylococcus_pasteuri_BAB3__.RAST.CDS.2040. MetaNetX MNXR69336.
- Glycerol 3-phosphate + cis-octadec-11-enoyl-[acyl-carrier protein] (n-C18:1) -> 1-octadec-11-enoyl-sn-glycerol 3-phosphate + acyl carrier protein in the cytosol. glycerol-3-phosphate acyltransferase (C18:1) (EC 2.3.1.15), encoded by Staphylococcus_pasteuri_BAB3__.RAST.CDS.829 and Staphylococcus_pasteuri_BAB3__.RAST.CDS.949. MetaNetX MNXR82928.
- 1-octadec-11-enoyl-sn-glycerol 3-phosphate + cis-octadec-11-enoyl-[acyl-carrier protein] (n-C18:1) -> acyl carrier protein + 1,2-dioctadec-11-enoyl-sn-glycerol 3-phosphate in the cytosol. 1-octadec-7-enoyl-sn-glycerol 3-phosphate O-acyltransferase (n-C18:1) (EC 2.3.1.51), encoded by Staphylococcus_pasteuri_BAB3__.RAST.CDS.1303. MetaNetX MNXR81588.
- CTP + H+ + 1,2-dioctadec-11-enoyl-sn-glycerol 3-phosphate -> CDP-1,2-dioctadec-11-enoylglycerol + Diphosphate in the cytosol. CDP-diacylglycerol synthetase (n-C18:1) (EC 2.7.7.41), encoded by Staphylococcus_pasteuri_BAB3__.RAST.CDS.860. MetaNetX MNXR68654.
- CDP-1,2-dioctadec-11-enoylglycerol + Glycerol 3-phosphate -> CMP + H+ + Phosphatidylglycerophosphate (dioctadec-11-enoyl, n-C18:1) in the cytosol. Phosphatidylglycerol synthase (n-C18:1) (EC 2.7.8.5), encoded by Staphylococcus_pasteuri_BAB3__.RAST.CDS.882. MetaNetX MNXR69699.
- 1-octadec-11-enoyl-sn-glycerol 3-phosphate + H2O -> Glycerol 3-phosphate + H+ + octadecenoate (n-C18:1) in the cytosol. Lysophospholipase L1 (2-acylglycerophosphotidate, n-C18:1) (EC 3.1.1.5), encoded by Staphylococcus_pasteuri_BAB3__.RAST.CDS.2040 or Staphylococcus_pasteuri_BAB3__.RAST.CDS.1345 or Staphylococcus_pasteuri_BAB3__.RAST.CDS.901. MetaNetX MNXR69337.
- fa4coa,Anteiso-C15:0 CoA Anteisopentadecanoyl-CoA + Glycerol 3-phosphate + H+ -> 1-anteisopentadecanoyl-sn-glycerol 3-phosphate (12-methyl-tetradecanoyl, anteiso-C15) + CoA in the cytosol. anteisopentadecanoyl-glycerol-3-phosphate O-acyltransferase (EC 2.3.1.15), encoded by Staphylococcus_pasteuri_BAB3__.RAST.CDS.949 and Staphylococcus_pasteuri_BAB3__.RAST.CDS.829. MetaNetX MNXR28666.
- 1-anteisopentadecanoyl-sn-glycerol 3-phosphate (12-methyl-tetradecanoyl, anteiso-C15) + fa4coa,Anteiso-C15:0 CoA Anteisopentadecanoyl-CoA -> CoA + H+ + 1,2-dianteisopentadecanoyl-sn-glycerol 3-phosphate (12-methyl-tetradecanoyl, anteiso-C15) in the cytosol. anteisopentadecanoyl-1-acylglycerol-3-phosphate O-acyltransferase (EC 2.3.1.51), encoded by Staphylococcus_pasteuri_BAB3__.RAST.CDS.1303. MetaNetX MNXR28675.
- CTP + H+ + 1,2-dianteisopentadecanoyl-sn-glycerol 3-phosphate (12-methyl-tetradecanoyl, anteiso-C15) -> CDP-1,2-dianteisopentadecanoylglycerol (12-methyl-tetradecanoyl, anteiso-C15) + Diphosphate in the cytosol. anteisopentadecanoyl-phosphatidate cytidylyltransferase (EC 2.7.7.41), encoded by Staphylococcus_pasteuri_BAB3__.RAST.CDS.860. MetaNetX MNXR80505.
- CDP-1,2-dianteisopentadecanoylglycerol (12-methyl-tetradecanoyl, anteiso-C15) + Glycerol 3-phosphate -> CMP + H+ + Phosphatidylglycerophosphate (12-methyl-tetradecanoyl, anteiso-C15) in the cytosol. anteisopentadecanoyl-CDPdiacylglycerolsn-glycerol-3-phosphate 3-phosphatidyltransferase (EC 2.7.8.5), encoded by Staphylococcus_pasteuri_BAB3__.RAST.CDS.882. MetaNetX MNXR28720.
- fa12coa,Anteiso-C17:0 CoA Anteisoheptadecanoyl-CoA + Glycerol 3-phosphate -> 1-anteisoheptadecanoyl-sn-glycerol 3-phosphate (14-methyl-hexadecanoyl, anteiso-C17) + CoA in the cytosol. anteisoheptadecanoyl-glycerol-3-phosphate O-acyltransferase (EC 2.3.1.15), encoded by Staphylococcus_pasteuri_BAB3__.RAST.CDS.829 and Staphylococcus_pasteuri_BAB3__.RAST.CDS.949. MetaNetX MNXR28663.
- 1-anteisoheptadecanoyl-sn-glycerol 3-phosphate (14-methyl-hexadecanoyl, anteiso-C17) + fa12coa,Anteiso-C17:0 CoA Anteisoheptadecanoyl-CoA -> CoA + 1,2-dianteisoheptadecanoyl-sn-glycerol 3-phosphate (14-methyl-hexadecanoyl, anteiso-C17) in the cytosol. anteisoheptadecanoyl-1-acylglycerol-3-phosphate O-acyltransferase (EC 2.3.1.51), encoded by Staphylococcus_pasteuri_BAB3__.RAST.CDS.1303. MetaNetX MNXR28671.
- CTP + H+ + 1,2-dianteisoheptadecanoyl-sn-glycerol 3-phosphate (14-methyl-hexadecanoyl, anteiso-C17) -> CDP-1,2-dianteisoheptadecanoylglycerol (14-methyl-hexadecanoyl, anteiso-C17) + Diphosphate in the cytosol. anteisoheptadecanoyl-phosphatidate cytidylyltransferase (EC 2.7.7.41), encoded by Staphylococcus_pasteuri_BAB3__.RAST.CDS.860. MetaNetX MNXR80502.
- CDP-1,2-dianteisoheptadecanoylglycerol (14-methyl-hexadecanoyl, anteiso-C17) + Glycerol 3-phosphate -> CMP + H+ + Phosphatidylglycerophosphate (14-methyl-hexadecanoyl, anteiso-C17) in the cytosol. anteisoheptadecanoyl-CDPdiacylglycerolsn-glycerol-3-phosphate 3-phosphatidyltransferase (EC 2.7.8.5), encoded by Staphylococcus_pasteuri_BAB3__.RAST.CDS.882. MetaNetX MNXR28717.
- H2O + Phosphatidylglycerophosphate (14-methyl-hexadecanoyl, anteiso-C17) -> Phosphatidylglycerol (14-methyl-hexadecanoyl, anteiso-C17) + phosphate in the cytosol. anteisoheptadecanoyl-Phosphatidylglycerophosphate phosphohydrolase (EC 3.1.3.27), no gene assigned. MetaNetX MNXR28723.
- CDP-1,2-dianteisoheptadecanoylglycerol (14-methyl-hexadecanoyl, anteiso-C17) + L-serine -> CMP + H+ + Phosphatidylserine (14-methyl-hexadecanoyl, anteiso-C17) in the cytosol. anteisoheptadecanoyl-CDPdiacylglycerol-serine O-phosphatidyltransferase (EC 2.7.8.8), no gene assigned. MetaNetX MNXR28684.
- H+ + Phosphatidylserine (14-methyl-hexadecanoyl, anteiso-C17) -> CO2 + Phosphatidylethanolamine (14-methyl-hexadecanoyl, anteiso-C17) in the cytosol. anteisoheptadecanoyl-phosphatidylserine decarboxylase (EC 4.1.1.65), no gene assigned. MetaNetX MNXR28690.
- Glycerol 3-phosphate + H+ + fa1coa,Iso-C14:0 CoA Isotetradecanoyl-CoA -> 1-isotetradecanoyl-sn-glycerol 3-phosphate (12-methyl-tridecanoyl, iso-C14) + CoA in the cytosol. isotetradecanoyl-glycerol-3-phosphate O-acyltransferase (EC 2.3.1.15), encoded by Staphylococcus_pasteuri_BAB3__.RAST.CDS.829 and Staphylococcus_pasteuri_BAB3__.RAST.CDS.949. MetaNetX MNXR28664.
- 1-isotetradecanoyl-sn-glycerol 3-phosphate (12-methyl-tridecanoyl, iso-C14) + fa1coa,Iso-C14:0 CoA Isotetradecanoyl-CoA -> CoA + H+ + 1,2-diisotetradecanoyl-sn-glycerol 3-phosphate (12-methyl-tridecanoyl, iso-C14) in the cytosol. isotetradecanoyl-1-acylglycerol-3-phosphate O-acyltransferase (EC 2.3.1.51), encoded by Staphylococcus_pasteuri_BAB3__.RAST.CDS.1303. MetaNetX MNXR28673.
- CTP + H+ + 1,2-diisotetradecanoyl-sn-glycerol 3-phosphate (12-methyl-tridecanoyl, iso-C14) -> CDP-1,2-diisotetradecanoylglycerol (12-methyl-tridecanoyl, iso-C14) + Diphosphate in the cytosol. isotetradecanoyl-phosphatidate cytidylyltransferase (EC 2.7.7.41), encoded by Staphylococcus_pasteuri_BAB3__.RAST.CDS.860. MetaNetX MNXR80503.
- CDP-1,2-diisotetradecanoylglycerol (12-methyl-tridecanoyl, iso-C14) + Glycerol 3-phosphate -> CMP + H+ + Phosphatidylglycerophosphate (12-methyltridecanoyl, iso-C14) in the cytosol. isotetradecanoyl-CDPdiacylglycerolsn-glycerol-3-phosphate 3-phosphatidyltransferase (EC 2.7.8.5), encoded by Staphylococcus_pasteuri_BAB3__.RAST.CDS.882. MetaNetX MNXR28718.
- Glycerol 3-phosphate + H+ + fa3coa,Iso-C15:0 CoA Isopentadecanoyl-CoA -> 1-isopentadecanoyl-sn-glycerol 3-phosphate (13-methyl-tetradecanoyl, iso-C15) + CoA in the cytosol. isopentadecanoyl-glycerol-3-phosphate O-acyltransferase (EC 2.3.1.15), encoded by Staphylococcus_pasteuri_BAB3__.RAST.CDS.829 and Staphylococcus_pasteuri_BAB3__.RAST.CDS.949. MetaNetX MNXR28665.
- 1-isopentadecanoyl-sn-glycerol 3-phosphate (13-methyl-tetradecanoyl, iso-C15) + fa3coa,Iso-C15:0 CoA Isopentadecanoyl-CoA -> CoA + H+ + 1,2-diisopentadecanoyl-sn-glycerol 3-phosphate (13-methyl-tetradecanoyl, iso-C15) in the cytosol. isopentadecanoyl-1-acylglycerol-3-phosphate O-acyltransferase (EC 2.3.1.51), encoded by Staphylococcus_pasteuri_BAB3__.RAST.CDS.1303. MetaNetX MNXR28674.
- CTP + H+ + 1,2-diisopentadecanoyl-sn-glycerol 3-phosphate (13-methyl-tetradecanoyl, iso-C15) -> CDP-1,2-diisopentadecanoylglycerol (13-methyl-tetradecanoyl, iso-C15) + Diphosphate in the cytosol. isopentadecanoyl-phosphatidate cytidylyltransferase (EC 2.7.7.41), encoded by Staphylococcus_pasteuri_BAB3__.RAST.CDS.860. MetaNetX MNXR80504.